Organism: Subdoligranulum variabile DSM 15176, genome GCF_025152575.1 (Clostridia); 7 of 12 orthologous groups of one pathway present.

- RlmH, 23S rRNA pseudoU1915 N3-methylase RlmH (COG1576; EC 2.1.1.177): NQ490_RS00380 (WP_007046799.1, 161 aa)
- RlmK, 23S rRNA G2069 N7-methylase RlmK or C1962 C5-methylase RlmI (COG1092; EC 2.1.1.264): NQ490_RS04125 (WP_007047590.1, 287 aa)
- RlmL, 23S rRNA G2445 N2-methylase RlmL (COG0116; EC 2.1.1.173): NQ490_RS13860 (WP_007046558.1, 376 aa)
- RlmN, 23S rRNA A2503 and tRNA A37 adenine C2-methylase RlmN (COG0820; EC 2.1.1.192): NQ490_RS00450 (WP_007046812.1, 345 aa)
- RlhA, 23S rRNA C2501 and tRNA U34 5'-hydroxylation protein RlhA/YrrN/YrrO (COG0826): NQ490_RS02905 (WP_007047342.1, 692 aa), NQ490_RS14175 (WP_007046492.1, 411 aa)
- RluA, 23S rRNA- or tRNA-specific pseudouridine synthase RluA (COG0564; EC 5.4.99.28;EC 5.4.99.29): NQ490_RS00400 (WP_007046803.1, 299 aa), NQ490_RS14275 (WP_007046474.1, 320 aa), NQ490_RS14350 (WP_007046458.1, 310 aa), NQ490_RS14975 (WP_007046339.1, 302 aa)
- MrnC, 23S rRNA maturation mini-RNase III (COG1939; EC 3.1.26.-): NQ490_RS01610 (WP_320415300.1, 126 aa)
Not found in this genome: RlmE (COG0293), RlmF (COG3129), RlmJ (COG2961), RlmM (COG2933), YhaM (COG3481)

Pathway or system: 23S rRNA modification.
